One subsystem of Path2Models BMID000000142417, a genome-scale metabolic model of Eremothecium cymbalariae (strain CBS 270.75 / DBVPG 7215 / KCTC 17166 / NRRL Y-17582): 3 reactions and 2 genes.
The model assigns no subsystems; reactions are grouped by the KEGG pathway of their KEGG reaction, so a group may be only a fragment of its pathway. Arrows are two-way because the pipeline did not curate directions.

1. farnesyl-diphosphate:farnesyl-diphosphate farnesyltransferase, EC 2.5.1.-, 2.5.1.103, 2.5.1.21, 2.5.1.96
   2 Farnesyl diphosphate <-> diphosphate(3-) + presqualene diphosphate  (intracellular)
   Genes: ERG9 [Ecym_1390]
   KEGG R00702

2. presqualene-diphosphate diphosphate-lyase (reducing, squalene-forming), EC 1.3.1.-, 1.3.1.96, 2.5.1.21
   H(+) + presqualene diphosphate + NADPH <-> diphosphate(3-) + squalene + NADP(+)  (intracellular)
   Genes: ERG9 [Ecym_1390]
   KEGG R02872

3. squalene,NADPH:oxygen oxidoreductase (2,3-epoxidizing), EC 1.14.13.132, 1.14.99.7
   H(+) + squalene + dioxygen + NADPH <-> (S)-2,3-epoxysqualene + H2O + NADP(+)  (intracellular)
   Genes: ERG1 [Ecym_6016]
   KEGG R02874

Subsystem: Sesquiterpenoid and triterpenoid biosynthesis